AGORA2 Propionibacterium sp HGH0353: Fatty acid synthesis
Organism: Propionibacterium sp HGH0353
101 reactions and 11 genes.
Reactions are grouped by the subsystem they have in other AGORA2 strains.

- 2-methylpropionyl-ACP,isobutyryl-ACP + H+ + Malonyl-[acyl-carrier protein] → 4-methyl-3-oxo-pentanoyl-ACP + acyl carrier protein + CO2 in the cytoplasm. 2-methylpropionyl-ACPmalonyl-[acyl-carrier-protein] C-acyltransferase (decarboxylating) (EC 2.3.1.41), encoded by (HMPREF1485_RS10505 or HMPREF1485_RS05280) and HMPREF1485_RS10515.
- 4-methyl-3-oxo-pentanoyl-ACP + H+ + NADPH ⇌ 4-methyl-3-hydroxy-pentanoyl-ACP + NADP+ in the cytoplasm. 4-methyl-3-oxo-pentanoyl-ACPNADP+ oxidoreductase (EC 1.1.1.100), encoded by HMPREF1485_RS07425 or HMPREF1485_RS05255 or HMPREF1485_RS00725 or HMPREF1485_RS06305.
- 3-methylbutanoyl-ACP,isovaleryl-ACP + H+ + Malonyl-[acyl-carrier protein] → 5-methyl-3-oxo-hexanoyl-ACP + acyl carrier protein + CO2 in the cytoplasm. 3-methylbutanoyl-ACPmalonyl-[acyl-carrier-protein] C-acyltransferase (decarboxylating) (EC 2.3.1.41), encoded by HMPREF1485_RS10515 and (HMPREF1485_RS05280 or HMPREF1485_RS10505).
- 5-methyl-3-oxo-hexanoyl-ACP + H+ + NADPH ⇌ 5-methyl-3-hydroxy-hexanoyl-ACP + NADP+ in the cytoplasm. 5-methyl-3-oxo-hexanoyl-ACPNADP+ oxidoreductase (EC 1.1.1.100), encoded by HMPREF1485_RS06305 or HMPREF1485_RS05255 or HMPREF1485_RS00725 or HMPREF1485_RS07425.
- 5-methyl-3-hydroxy-hexanoyl-ACP → 5-methyl-trans-hex-2-enoyl-ACP + H2O in the cytoplasm. 5-methyl-3-hydroxy-hexanoyl-ACP hydro-lyase (EC 4.2.1.59), no gene assigned.
- 5-methyl-trans-hex-2-enoyl-ACP + H+ + NADH → 5-methyl-hexanoyl-ACP + NAD+ in the cytoplasm. 5-methyl-trans-hex-2-enoyl-ACPNAD+ oxidoreductase (A-specific) (EC 1.3.1.9), encoded by HMPREF1485_RS00720.
- 5-methyl-hexanoyl-ACP + H+ + Malonyl-[acyl-carrier protein] → 7-methyl-3-oxo-octanoyl-ACP + acyl carrier protein + CO2 in the cytoplasm. 5-methyl-hexanoyl-ACPmalonyl-[acyl-carrier-protein] C-acyltransferase (decarboxylating) (EC 2.3.1.41), encoded by (HMPREF1485_RS05280 or HMPREF1485_RS10505) and HMPREF1485_RS10515.
- 7-methyl-3-oxo-octanoyl-ACP + H+ + NADPH ⇌ 7-methyl-3-hydroxy-octanoyl-ACP + NADP+ in the cytoplasm. 7-methyl-3-oxo-octanoyl-ACPNADP+ oxidoreductase (EC 1.1.1.100), encoded by HMPREF1485_RS07425 or HMPREF1485_RS00725 or HMPREF1485_RS05255 or HMPREF1485_RS06305.
- 7-methyl-3-hydroxy-octanoyl-ACP → 7-methyl-trans-oct-2-enoyl-ACP + H2O in the cytoplasm. 7-methyl-3-hydroxy-octanoyl-ACP hydro-lyase (EC 4.2.1.59), no gene assigned.
- 7-methyl-trans-oct-2-enoyl-ACP + H+ + NADH → 7-methyl-octanoyl-ACP + NAD+ in the cytoplasm. 7-methyl-trans-oct-2-enoyl-ACPNAD+ oxidoreductase (A-specific) (EC 1.3.1.9), encoded by HMPREF1485_RS00720.
- 7-methyl-octanoyl-ACP + H+ + Malonyl-[acyl-carrier protein] → 9-methyl-3-oxo-decanoyl-ACP + acyl carrier protein + CO2 in the cytoplasm. 7-methyl-octanoyl-ACPmalonyl-[acyl-carrier-protein] C-acyltransferase (decarboxylating) (EC 2.3.1.41), encoded by HMPREF1485_RS10515 and (HMPREF1485_RS10505 or HMPREF1485_RS05280).
- 9-methyl-3-oxo-decanoyl-ACP + H+ + NADPH ⇌ 9-methyl-3-hydroxy-decanoyl-ACP + NADP+ in the cytoplasm. 9-methyl-3-oxo-decanoyl-ACPNADP+ oxidoreductase (EC 1.1.1.100), encoded by HMPREF1485_RS07425 or HMPREF1485_RS06305 or HMPREF1485_RS05255 or HMPREF1485_RS00725.
- 9-methyl-3-hydroxy-decanoyl-ACP → 9-methyl-trans-dec-2-enoyl-ACP + H2O in the cytoplasm. 9-methyl-3-hydroxy-decanoyl-ACP hydro-lyase (EC 4.2.1.59), no gene assigned.
- 9-methyl-trans-dec-2-enoyl-ACP + H+ + NADH → 9-methyl-decanoyl-ACP + NAD+ in the cytoplasm. 9-methyl-trans-dec-2-enoyl-ACPNAD+ oxidoreductase (A-specific) (EC 1.3.1.9), encoded by HMPREF1485_RS00720.
- 9-methyl-decanoyl-ACP + H+ + Malonyl-[acyl-carrier protein] → 11-methyl-3-oxo-dodecanoyl-ACP + acyl carrier protein + CO2 in the cytoplasm. 9-methyl-decanoyl-ACPmalonyl-[acyl-carrier-protein] C-acyltransferase (decarboxylating) (EC 2.3.1.41), encoded by HMPREF1485_RS10515 and (HMPREF1485_RS05280 or HMPREF1485_RS10505).
- 11-methyl-3-oxo-dodecanoyl-ACP + H+ + NADPH ⇌ 11-methyl-3-hydroxy-dodecanoyl-ACP + NADP+ in the cytoplasm. 11-methyl-3-oxo-dodecanoyl-ACPNADP+ oxidoreductase (EC 1.1.1.100), encoded by HMPREF1485_RS07425 or HMPREF1485_RS00725 or HMPREF1485_RS05255 or HMPREF1485_RS06305.
- 11-methyl-3-hydroxy-dodecanoyl-ACP → 11-methyl-trans-dodec-2-enoyl-ACP + H2O in the cytoplasm. 11-methyl-3-hydroxy-dodecanoyl-ACP hydro-lyase (EC 4.2.1.59), no gene assigned.
- 11-methyl-trans-dodec-2-enoyl-ACP + H+ + NADH → 11-methyl-dodecanoyl-ACP + NAD+ in the cytoplasm. 11-methyl-trans-dodec-2-enoyl-ACPNAD+ oxidoreductase (A-specific) (EC 1.3.1.9), encoded by HMPREF1485_RS00720.
- 11-methyl-dodecanoyl-ACP + H+ + Malonyl-[acyl-carrier protein] → 13-methyl-3-oxo-tetra-decanoyl-ACP + acyl carrier protein + CO2 in the cytoplasm. 11-methyl-dodecanoyl-ACPmalonyl-[acyl-carrier-protein] C-acyltransferase (decarboxylating) (EC 2.3.1.41), encoded by (HMPREF1485_RS05280 or HMPREF1485_RS10505) and HMPREF1485_RS10515.
- 13-methyl-3-oxo-tetra-decanoyl-ACP + H+ + NADPH ⇌ 13-methyl-3-hydroxy-tetra-decanoyl-ACP + NADP+ in the cytoplasm. 13-methyl-3-oxo-tetra-decanoyl-ACPNADP+ oxidoreductase (EC 1.1.1.100), encoded by HMPREF1485_RS07425 or HMPREF1485_RS06305 or HMPREF1485_RS05255 or HMPREF1485_RS00725.
- 13-methyl-3-hydroxy-tetra-decanoyl-ACP → 13-methyl-trans-tetra-dec-2-enoyl-ACP + H2O in the cytoplasm. 13-methyl-3-hydroxy-tetra-decanoyl-ACP hydro-lyase (EC 4.2.1.59), no gene assigned.
- 13-methyl-trans-tetra-dec-2-enoyl-ACP + H+ + NADH → 13-methyl-tetra-decanoyl-ACP + NAD+ in the cytoplasm. 13-methyl-trans-tetra-dec-2-enoyl-ACPNAD+ oxidoreductase (A-specific) (EC 1.3.1.9), encoded by HMPREF1485_RS00720.
- 13-methyl-tetra-decanoyl-ACP + H+ + Malonyl-[acyl-carrier protein] → 15-methyl-3-oxo-hexa-decanoyl-ACP + acyl carrier protein + CO2 in the cytoplasm. 13-methyl-tetra-decanoyl-ACPmalonyl-[acyl-carrier-protein] C-acyltransferase (decarboxylating) (EC 2.3.1.41), encoded by HMPREF1485_RS10515 and (HMPREF1485_RS10505 or HMPREF1485_RS05280).
- 15-methyl-3-oxo-hexa-decanoyl-ACP + H+ + NADPH ⇌ 15-methyl-3-hydroxy-hexa-decanoyl-ACP + NADP+ in the cytoplasm. 15-methyl-3-oxo-hexa-decanoyl-ACPNADP+ oxidoreductase (EC 1.1.1.100), encoded by HMPREF1485_RS06305 or HMPREF1485_RS00725 or HMPREF1485_RS05255 or HMPREF1485_RS07425.
- 15-methyl-3-hydroxy-hexa-decanoyl-ACP → 15-methyl-trans-hexa-dec-2-enoyl-ACP + H2O in the cytoplasm. 15-methyl-3-hydroxy-hexa-decanoyl-ACP hydro-lyase (EC 4.2.1.59), no gene assigned.
- 15-methyl-trans-hexa-dec-2-enoyl-ACP + H+ + NADH → 15-methyl-hexa-decanoyl-ACP + NAD+ in the cytoplasm. 15-methyl-trans-hexa-dec-2-enoyl-ACPNAD+ oxidoreductase (A-specific) (EC 1.3.1.9), encoded by HMPREF1485_RS00720.
- 2-methylbutanoyl-ACP,2-methylbutyryl-ACP + H+ + Malonyl-[acyl-carrier protein] → 4-methyl-3-oxo-hexanoyl-ACP + acyl carrier protein + CO2 in the cytoplasm. 4-methyl-3-oxo-hexanoyl-ACPmalonyl-[acyl-carrier-protein] C-acyltransferase (decarboxylating) (EC 2.3.1.41), encoded by (HMPREF1485_RS05280 or HMPREF1485_RS10505) and HMPREF1485_RS10515.
- 4-methyl-3-oxo-hexanoyl-ACP + H+ + NADPH ⇌ 4-methyl-3-hydroxy-hexanoyl-ACP + NADP+ in the cytoplasm. 4-methyl-3-oxo-hexanoyl-ACPNADP+ oxidoreductase (EC 1.1.1.100), encoded by HMPREF1485_RS05255 or HMPREF1485_RS00725 or HMPREF1485_RS06305 or HMPREF1485_RS07425.
- 4-methyl-3-hydroxy-hexanoyl-ACP → 4-methyl-trans-hex-2-enoyl-ACP + H2O in the cytoplasm. 4-methyl-3-hydroxy-hexanoyl-ACP hydro-lyase (EC 4.2.1.59), no gene assigned.
- 4-methyl-trans-hex-2-enoyl-ACP + H+ + NADH → 4-methyl-hexanoyl-ACP + NAD+ in the cytoplasm. 4-methyl-trans-hex-2-enoyl-ACPNAD+ oxidoreductase (A-specific) (EC 1.3.1.9), encoded by HMPREF1485_RS00720.
- 4-methyl-hexanoyl-ACP + H+ + Malonyl-[acyl-carrier protein] → 6-methyl-3-oxo-octanoyl-ACP + acyl carrier protein + CO2 in the cytoplasm. 4-methyl-hexanoyl-ACPmalonyl-[acyl-carrier-protein] C-acyltransferase (decarboxylating) (EC 2.3.1.41), encoded by (HMPREF1485_RS10505 or HMPREF1485_RS05280) and HMPREF1485_RS10515.
- 6-methyl-3-oxo-octanoyl-ACP + H+ + NADPH ⇌ 6-methyl-3-hydroxy-octanoyl-ACP + NADP+ in the cytoplasm. 6-methyl-3-oxo-octanoyl-ACPNADP+ oxidoreductase (EC 1.1.1.100), encoded by HMPREF1485_RS05255 or HMPREF1485_RS00725 or HMPREF1485_RS06305 or HMPREF1485_RS07425.
- 6-methyl-3-hydroxy-octanoyl-ACP → 6-methyl-trans-oct-2-enoyl-ACP + H2O in the cytoplasm. 6-methyl-3-hydroxy-octanoyl-ACP hydro-lyase (EC 4.2.1.59), no gene assigned.
- 6-methyl-trans-oct-2-enoyl-ACP + H+ + NADH → 6-methyl-octanoyl-ACP + NAD+ in the cytoplasm. 6-methyl-trans-oct-2-enoyl-ACPNAD+ oxidoreductase (A-specific) (EC 1.3.1.9), encoded by HMPREF1485_RS00720.
- 6-methyl-octanoyl-ACP + H+ + Malonyl-[acyl-carrier protein] → 8-methyl-3-oxo-decanoyl-ACP + acyl carrier protein + CO2 in the cytoplasm. 6-methyl-octanoyl-ACPmalonyl-[acyl-carrier-protein] C-acyltransferase (decarboxylating) (EC 2.3.1.41), encoded by HMPREF1485_RS10515 and (HMPREF1485_RS10505 or HMPREF1485_RS05280).
- 8-methyl-3-oxo-decanoyl-ACP + H+ + NADPH ⇌ 8-methyl-3-hydroxy-decanoyl-ACP + NADP+ in the cytoplasm. 8-methyl-3-oxo-decanoyl-ACPNADP+ oxidoreductase (EC 1.1.1.100), encoded by HMPREF1485_RS05255 or HMPREF1485_RS00725 or HMPREF1485_RS06305 or HMPREF1485_RS07425.
- 8-methyl-3-hydroxy-decanoyl-ACP → 8-methyl-trans-dec-2-enoyl-ACP + H2O in the cytoplasm. 8-methyl-3-hydroxy-decanoyl-ACP hydro-lyase (EC 4.2.1.59), no gene assigned.
- 8-methyl-trans-dec-2-enoyl-ACP + H+ + NADH → 8-methyl-decanoyl-ACP + NAD+ in the cytoplasm. 8-methyl-trans-dec-2-enoyl-ACPNAD+ oxidoreductase (A-specific) (EC 1.3.1.9), encoded by HMPREF1485_RS00720.
- 8-methyl-decanoyl-ACP + H+ + Malonyl-[acyl-carrier protein] → 10-methyl-3-oxo-dodecanoyl-ACP + acyl carrier protein + CO2 in the cytoplasm. 8-methyl-decanoyl-ACPmalonyl-[acyl-carrier-protein] C-acyltransferase (decarboxylating) (EC 2.3.1.41), encoded by (HMPREF1485_RS05280 or HMPREF1485_RS10505) and HMPREF1485_RS10515.
- 10-methyl-3-oxo-dodecanoyl-ACP + H+ + NADPH ⇌ 10-methyl-3-hydroxy-dodecanoyl-ACP + NADP+ in the cytoplasm. 10-methyl-3-oxo-dodecanoyl-ACPNADP+ oxidoreductase (EC 1.1.1.100), encoded by HMPREF1485_RS07425 or HMPREF1485_RS00725 or HMPREF1485_RS05255 or HMPREF1485_RS06305.
- 10-methyl-3-hydroxy-dodecanoyl-ACP → 10-methyl-trans-dodec-2-enoyl-ACP + H2O in the cytoplasm. 10-methyl-3-hydroxy-dodecanoyl-ACP hydro-lyase (EC 4.2.1.59), no gene assigned.
- 10-methyl-trans-dodec-2-enoyl-ACP + H+ + NADH → 10-methyl-dodecanoyl-ACP + NAD+ in the cytoplasm. 10-methyl-trans-dodec-2-enoyl-ACPNAD+ oxidoreductase (A-specific) (EC 1.3.1.9), encoded by HMPREF1485_RS00720.
- 10-methyl-dodecanoyl-ACP + H+ + Malonyl-[acyl-carrier protein] → 12-methyl-3-oxo-tetra-decanoyl-ACP + acyl carrier protein + CO2 in the cytoplasm. 10-methyl-dodecanoyl-ACPmalonyl-[acyl-carrier-protein] C-acyltransferase (decarboxylating) (EC 2.3.1.41), encoded by (HMPREF1485_RS10505 or HMPREF1485_RS05280) and HMPREF1485_RS10515.
- 12-methyl-3-oxo-tetra-decanoyl-ACP + H+ + NADPH ⇌ 12-methyl-3-hydroxy-tetra-decanoyl-ACP + NADP+ in the cytoplasm. 12-methyl-3-oxo-tetra-decanoyl-ACPNADP+ oxidoreductase (EC 1.1.1.100), encoded by HMPREF1485_RS05255 or HMPREF1485_RS00725 or HMPREF1485_RS06305 or HMPREF1485_RS07425.
- 12-methyl-3-hydroxy-tetra-decanoyl-ACP → 12-methyl-trans-tetra-dec-2-enoyl-ACP + H2O in the cytoplasm. 12-methyl-3-hydroxy-tetra-decanoyl-ACP hydro-lyase (EC 4.2.1.59), no gene assigned.
- 12-methyl-trans-tetra-dec-2-enoyl-ACP + H+ + NADH → 12-methyl-tetra-decanoyl-ACP + NAD+ in the cytoplasm. 12-methyl-trans-tetra-dec-2-enoyl-ACPNAD+ oxidoreductase (A-specific) (EC 1.3.1.9), encoded by HMPREF1485_RS00720.
- 12-methyl-tetra-decanoyl-ACP + H+ + Malonyl-[acyl-carrier protein] → 14-methyl-3-oxo-hexa-decanoyl-ACP + acyl carrier protein + CO2 in the cytoplasm. 12-methyl-tetra-decanoyl-ACPmalonyl-[acyl-carrier-protein] C-acyltransferase (decarboxylating) (EC 2.3.1.41), encoded by HMPREF1485_RS10515 and (HMPREF1485_RS10505 or HMPREF1485_RS05280).
- 14-methyl-3-oxo-hexa-decanoyl-ACP + H+ + NADPH ⇌ 14-methyl-3-hydroxy-hexa-decanoyl-ACP + NADP+ in the cytoplasm. 14-methyl-3-oxo-hexa-decanoyl-ACPNADP+ oxidoreductase (EC 1.1.1.100), encoded by HMPREF1485_RS07425 or HMPREF1485_RS06305 or HMPREF1485_RS05255 or HMPREF1485_RS00725.
- 14-methyl-3-hydroxy-hexa-decanoyl-ACP → 14-methyl-trans-hexa-dec-2-enoyl-ACP + H2O in the cytoplasm. 14-methyl-3-hydroxy-hexa-decanoyl-ACP hydro-lyase (EC 4.2.1.59), no gene assigned.
- 14-methyl-trans-hexa-dec-2-enoyl-ACP + H+ + NADH → 14-methyl-hexa-decanoyl-ACP + NAD+ in the cytoplasm. 14-methyl-trans-hexa-dec-2-enoyl-ACPNAD+ oxidoreductase (A-specific) (EC 1.3.1.9), encoded by HMPREF1485_RS00720.
- H+ + NADH + trans-Dec-2-enoyl-[acyl-carrier protein] → Decanoyl-ACP (n-C10:0ACP) + NAD+ in the cytoplasm. enoyl-[acyl-carrier-protein] reductase (NADH) (n-C10:0) (EC 1.3.1.9), encoded by HMPREF1485_RS00720.
- Decanoyl-ACP (n-C10:0ACP) + H+ + Malonyl-[acyl-carrier protein] → 3-Oxododecanoyl-[acyl-carrier protein] + acyl carrier protein + CO2 in the cytoplasm. 3-oxoacyl-[acyl-carrier-protein] synthase (n-C12:0) (EC 2.3.1.41), encoded by (HMPREF1485_RS10505 or HMPREF1485_RS05280) and HMPREF1485_RS10515.
- 3-Oxododecanoyl-[acyl-carrier protein] + H+ + NADPH ⇌ (R)-3-Hydroxydodecanoyl-[acyl-carrier protein] + NADP+ in the cytoplasm. 3-oxoacyl-[acyl-carrier-protein] reductase (n-C12:0) (EC 1.1.1.100), encoded by HMPREF1485_RS07425 or HMPREF1485_RS00725 or HMPREF1485_RS05255 or HMPREF1485_RS06305.
- 10-methyl-trans-undec-2-enoyl-ACP + H+ + NADH → 10-methyl-undecanoyl-ACP + NAD+ in the cytoplasm. 10-methyl-trans-undec-2-enoyl-ACPNAD+ oxidoreductase (A-specific) (EC 1.3.1.9), encoded by HMPREF1485_RS00720.
- 10-methyl-undecanoyl-ACP + H+ + Malonyl-[acyl-carrier protein] → 12-methyl-3-oxo-tridecanoyl-ACP + acyl carrier protein + CO2 in the cytoplasm. 10-methyl-undecanoyl-ACPmalonyl-[acyl-carrier-protein] C-acyltransferase (decarboxylating) (EC 2.3.1.41), encoded by (HMPREF1485_RS10505 or HMPREF1485_RS05280) and HMPREF1485_RS10515.
- 12-methyl-3-oxo-tridecanoyl-ACP + H+ + NADPH ⇌ 12-methyl-3-hydroxy-tridecanoyl-ACP + NADP+ in the cytoplasm. 12-methyl-3-oxo-tridecanoyl-ACPNADP+ oxidoreductase (EC 1.1.1.100), encoded by HMPREF1485_RS07425 or HMPREF1485_RS06305 or HMPREF1485_RS00725 or HMPREF1485_RS05255.
- H+ + NADH + trans-Dodec-2-enoyl-[acyl-carrier protein] → Dodecanoyl-ACP (n-C12:0ACP) + NAD+ in the cytoplasm. enoyl-[acyl-carrier-protein] reductase (NADH) (n-C12:0) (EC 1.3.1.9), encoded by HMPREF1485_RS00720.
- Dodecanoyl-ACP (n-C12:0ACP) + H+ + Malonyl-[acyl-carrier protein] → 3-Oxotetradecanoyl-[acyl-carrier protein] + acyl carrier protein + CO2 in the cytoplasm. 3-oxoacyl-[acyl-carrier-protein] synthase (n-C14:0) (EC 2.3.1.41), encoded by HMPREF1485_RS10515 and (HMPREF1485_RS05280 or HMPREF1485_RS10505).
- 3-Oxotetradecanoyl-[acyl-carrier protein] + H+ + NADPH ⇌ (R)-3-Hydroxytetradecanoyl-[acyl-carrier protein] + NADP+ in the cytoplasm. 3-oxoacyl-[acyl-carrier-protein] reductase (n-C14:0) (EC 1.1.1.100), encoded by HMPREF1485_RS05255 or HMPREF1485_RS00725 or HMPREF1485_RS06305 or HMPREF1485_RS07425.
- 12-methyl-trans-tridec-2-enoyl-ACP + H+ + NADH → 12-methyl-tridecanoyl-ACP + NAD+ in the cytoplasm. 12-methyl-trans-tridec-2-enoyl-ACPNAD+ oxidoreductase (A-specific) (EC 1.3.1.9), encoded by HMPREF1485_RS00720.
- 12-methyl-tridecanoyl-ACP + H+ + Malonyl-[acyl-carrier protein] → 14-methyl-3-oxo-pentadecanoyl-ACP + acyl carrier protein + CO2 in the cytoplasm. 12-methyl-tridecanoyl-ACPmalonyl-[acyl-carrier-protein] C-acyltransferase (decarboxylating) (EC 2.3.1.41), encoded by (HMPREF1485_RS10505 or HMPREF1485_RS05280) and HMPREF1485_RS10515.
- 14-methyl-3-oxo-pentadecanoyl-ACP + H+ + NADPH ⇌ 14-methyl-3-hydroxy-pentadecanoyl-ACP + NADP+ in the cytoplasm. 14-methyl-3-oxo-pentadecanoyl-ACPNADP+ oxidoreductase (EC 1.1.1.100), encoded by HMPREF1485_RS06305 or HMPREF1485_RS00725 or HMPREF1485_RS05255 or HMPREF1485_RS07425.
- H+ + NADH + trans-Tetradec-2-enoyl-[acyl-carrier protein] → Myristoyl-ACP (n-C14:0ACP) + NAD+ in the cytoplasm. enoyl-[acyl-carrier-protein] reductase (NADH) (n-C14:0) (EC 1.3.1.9), encoded by HMPREF1485_RS00720.
- H+ + Malonyl-[acyl-carrier protein] + Myristoyl-ACP (n-C14:0ACP) → 3-Oxohexadecanoyl-[acyl-carrier protein] + acyl carrier protein + CO2 in the cytoplasm. 3-oxoacyl-[acyl-carrier-protein] synthase (n-C16:0) (EC 2.3.1.41), encoded by HMPREF1485_RS10515 and (HMPREF1485_RS05280 or HMPREF1485_RS10505).
- 3-Oxohexadecanoyl-[acyl-carrier protein] + H+ + NADPH ⇌ R-3-hydroxypalmitoyl-[acyl-carrier protein] + NADP+ in the cytoplasm. 3-oxoacyl-[acyl-carrier-protein] reductase (n-C16:0) (EC 1.1.1.100), encoded by HMPREF1485_RS06305 or HMPREF1485_RS00725 or HMPREF1485_RS05255 or HMPREF1485_RS07425.
- 14-methyl-trans-pentadec-2-enoyl-ACP + H+ + NADH → 14-methyl-pentadecanoyl-ACP + NAD+ in the cytoplasm. 14-methyl-trans-pentadec-2-enoyl-ACPNAD+ oxidoreductase (A-specific) (EC 1.3.1.9), encoded by HMPREF1485_RS00720.
- H+ + NADH + trans-Hexadec-2-enoyl-[acyl-carrier protein] → NAD+ + Palmitoyl-ACP (n-C16:0ACP) in the cytoplasm. enoyl-[acyl-carrier-protein] reductase (NADH) (n-C16:0) (EC 1.3.1.9), encoded by HMPREF1485_RS00720.
- H+ + Malonyl-[acyl-carrier protein] + Palmitoyl-ACP (n-C16:0ACP) → 3-Oxooctadecanoyl-[acyl-carrier protein] + acyl carrier protein + CO2 in the cytoplasm. 3-oxoacyl-[acyl-carrier-protein] synthase (n-C18:0) (EC 2.3.1.41), encoded by (HMPREF1485_RS10505 or HMPREF1485_RS05280) and HMPREF1485_RS10515.
- 3-Oxooctadecanoyl-[acyl-carrier protein] + H+ + NADPH ⇌ (R)-3-Hydroxyoctadecanoyl-[acyl-carrier protein] + NADP+ in the cytoplasm. 3-oxoacyl-[acyl-carrier-protein] reductase (n-C18:0) (EC 1.1.1.100), encoded by HMPREF1485_RS06305 or HMPREF1485_RS05255 or HMPREF1485_RS00725 or HMPREF1485_RS07425.
- H+ + NADH + trans-octadec-2-enoyl-[acyl-carrier protein] → NAD+ + Octadecanoyl-ACP (n-C18:0ACP) in the cytoplasm. enoyl-[acyl-carrier-protein] reductase (NADH) (n-C18:0) (EC 1.3.1.9), encoded by HMPREF1485_RS00720.
- But-2-enoyl-[acyl-carrier protein] + H+ + NADH → Butyryl-ACP (n-C4:0ACP) + NAD+ in the cytoplasm. enoyl-[acyl-carrier-protein] reductase (NADH) (n-C4:0) (EC 1.3.1.9), encoded by HMPREF1485_RS00720.
- Butyryl-ACP (n-C4:0ACP) + H+ + Malonyl-[acyl-carrier protein] → 3-Oxohexanoyl-[acyl-carrier protein] + acyl carrier protein + CO2 in the cytoplasm. 3-oxoacyl-[acyl-carrier-protein] synthase (n-C6:0) (EC 2.3.1.41), encoded by (HMPREF1485_RS10505 or HMPREF1485_RS05280) and HMPREF1485_RS10515.
- 3-Oxohexanoyl-[acyl-carrier protein] + H+ + NADPH ⇌ (R)-3-Hydroxyhexanoyl-[acyl-carrier protein] + NADP+ in the cytoplasm. 3-oxoacyl-[acyl-carrier-protein] reductase (n-C6:0) (EC 1.1.1.100), encoded by HMPREF1485_RS07425 or HMPREF1485_RS06305 or HMPREF1485_RS00725 or HMPREF1485_RS05255.
- 4-methyl-trans-pent-2-enoyl-ACP + H+ + NADH → 4-methyl-pentanoyl-ACP + NAD+ in the cytoplasm. 4-methyl-trans-pent-2-enoyl-ACPNAD+ oxidoreductase (A-specific) (EC 1.3.1.9), encoded by HMPREF1485_RS00720.
- 4-methyl-pentanoyl-ACP + H+ + Malonyl-[acyl-carrier protein] → 6-methyl-3-oxo-heptanoyl-ACP + acyl carrier protein + CO2 in the cytoplasm. 4-methyl-pentanoyl-ACPmalonyl-[acyl-carrier-protein] C-acyltransferase (decarboxylating) (EC 2.3.1.41), encoded by (HMPREF1485_RS05280 or HMPREF1485_RS10505) and HMPREF1485_RS10515.
- 6-methyl-3-oxo-heptanoyl-ACP + H+ + NADPH ⇌ 6-methyl-3-hydroxy-heptanoyl-ACP + NADP+ in the cytoplasm. 6-methyl-3-oxo-heptanoyl-ACPNADP+ oxidoreductase (EC 1.1.1.100), encoded by HMPREF1485_RS06305 or HMPREF1485_RS00725 or HMPREF1485_RS05255 or HMPREF1485_RS07425.
- H+ + NADH + trans-Hex-2-enoyl-[acyl-carrier protein] → Hexanoyl-ACP (n-C6:0ACP) + NAD+ in the cytoplasm. enoyl-[acyl-carrier-protein] reductase (NADH) (n-C6:0) (EC 1.3.1.9), encoded by HMPREF1485_RS00720.
- H+ + Hexanoyl-ACP (n-C6:0ACP) + Malonyl-[acyl-carrier protein] → 3-Oxooctanoyl-[acyl-carrier protein] + acyl carrier protein + CO2 in the cytoplasm. 3-oxoacyl-[acyl-carrier-protein] synthase (n-C8:0) (EC 2.3.1.41), encoded by HMPREF1485_RS10515 and (HMPREF1485_RS05280 or HMPREF1485_RS10505).
- 3-Oxooctanoyl-[acyl-carrier protein] + H+ + NADPH ⇌ (R)-3-Hydroxyoctanoyl-[acyl-carrier protein] + NADP+ in the cytoplasm. 3-oxoacyl-[acyl-carrier-protein] reductase (n-C8:0) (EC 1.1.1.100), encoded by HMPREF1485_RS07425 or HMPREF1485_RS06305 or HMPREF1485_RS05255 or HMPREF1485_RS00725.
- 6-methyl-trans-hept-2-enoyl-ACP + H+ + NADH → 6-methyl-heptanoyl-ACP + NAD+ in the cytoplasm. 6-methyl-trans-hept-2-enoyl-ACPNAD+ oxidoreductase (A-specific) (EC 1.3.1.9), encoded by HMPREF1485_RS00720.
- 6-methyl-heptanoyl-ACP + H+ + Malonyl-[acyl-carrier protein] → 8-methyl-3-oxo-nonanoyl-ACP + acyl carrier protein + CO2 in the cytoplasm. 6-methyl-heptanoyl-ACPmalonyl-[acyl-carrier-protein] C-acyltransferase (decarboxylating) (EC 2.3.1.41), encoded by (HMPREF1485_RS10505 or HMPREF1485_RS05280) and HMPREF1485_RS10515.
- 8-methyl-3-oxo-nonanoyl-ACP + H+ + NADPH ⇌ 8-methyl-3-hydroxy-nonanoyl-ACP + NADP+ in the cytoplasm. 8-methyl-3-oxo-nonanoyl-ACPNADP+ oxidoreductase (EC 1.1.1.100), encoded by HMPREF1485_RS00725 or HMPREF1485_RS05255 or HMPREF1485_RS06305 or HMPREF1485_RS07425.
- H+ + NADH + trans-Oct-2-enoyl-[acyl-carrier protein] → NAD+ + Octanoyl-ACP (n-C8:0ACP) in the cytoplasm. enoyl-[acyl-carrier-protein] reductase (NADH) (n-C8:0) (EC 1.3.1.9), encoded by HMPREF1485_RS00720.
- H+ + Malonyl-[acyl-carrier protein] + Octanoyl-ACP (n-C8:0ACP) → 3-Oxodecanoyl-[acyl-carrier protein] + acyl carrier protein + CO2 in the cytoplasm. 3-oxoacyl-[acyl-carrier-protein] synthase (n-C10:0) (EC 2.3.1.41), encoded by (HMPREF1485_RS10505 or HMPREF1485_RS05280) and HMPREF1485_RS10515.
- 3-Oxodecanoyl-[acyl-carrier protein] + H+ + NADPH ⇌ (R)-3-Hydroxydecanoyl-[acyl-carrier protein] + NADP+ in the cytoplasm. 3-oxoacyl-[acyl-carrier-protein] reductase (n-C10:0) (EC 1.1.1.100), encoded by HMPREF1485_RS07425 or HMPREF1485_RS06305 or HMPREF1485_RS00725 or HMPREF1485_RS05255.
- 8-methyl-trans-non-2-enoyl-ACP + H+ + NADH → 8-methyl-nonanoyl-ACP + NAD+ in the cytoplasm. 8-methyl-trans-non-2-enoyl-ACPNAD+ oxidoreductase (A-specific) (EC 1.3.1.9), encoded by HMPREF1485_RS00720.
- 8-methyl-nonanoyl-ACP + H+ + Malonyl-[acyl-carrier protein] → 10-methyl-3-oxo-undecanoyl-ACP + acyl carrier protein + CO2 in the cytoplasm. 8-methyl-nonanoyl-ACPmalonyl-[acyl-carrier-protein] C-acyltransferase (decarboxylating) (EC 2.3.1.41), encoded by (HMPREF1485_RS10505 or HMPREF1485_RS05280) and HMPREF1485_RS10515.
- 10-methyl-3-oxo-undecanoyl-ACP + H+ + NADPH ⇌ 10-methyl-3-hydroxy-undecanoyl-ACP + NADP+ in the cytoplasm. 10-methyl-3-oxo-undecanoyl-ACPNADP+ oxidoreductase (EC 1.1.1.100), encoded by HMPREF1485_RS05255 or HMPREF1485_RS00725 or HMPREF1485_RS06305 or HMPREF1485_RS07425.
- ATP + CoA + tetradecanoate (n-C14:0) → AMP + Diphosphate + Tetradecanoyl-CoA (n-C14:0CoA) in the cytoplasm. Fatty-Acid- Coenzyme A Ligase (Tetradecanoate) (EC 6.2.1.3), encoded by HMPREF1485_RS01145 or HMPREF1485_RS04825 or HMPREF1485_RS05225.
- ATP + CoA + Hexadecanoate (n-C16:0) → AMP + Palmitoyl-CoA (n-C16:0CoA) + Diphosphate in the cytoplasm. C160 Fatty Acid Activation (EC 6.2.1.3), encoded by HMPREF1485_RS04825 or HMPREF1485_RS05225 or HMPREF1485_RS01145.
- ATP + CoA + Hexadecenoate (n-C16:1) ⇌ AMP + Hexadecenoyl-CoA (n-C16:1CoA) + Diphosphate in the cytoplasm. Fatty-Acid- Coenzyme A Ligase (Hexadecenoate), encoded by HMPREF1485_RS01145 or HMPREF1485_RS04825 or HMPREF1485_RS05225.
- ATP + CoA + octadecanoate (n-C18:0) → AMP + Diphosphate + Stearoyl-CoA (n-C18:0CoA) in the cytoplasm. C180 Fatty Acid Activation (EC 6.2.1.3), encoded by HMPREF1485_RS01145 or HMPREF1485_RS04825 or HMPREF1485_RS05225.
- ATP + CoA + octadecenoate (n-C18:1) → AMP + Octadecenoyl-CoA (n-C18:1CoA) + Diphosphate in the cytoplasm. C181 Fatty Acid Activation (EC 6.2.1.3), encoded by HMPREF1485_RS01145 or HMPREF1485_RS04825 or HMPREF1485_RS05225.
- ATP + CoA + Fatty acid (Anteiso-C15:0) ⇌ fa4coa,Anteiso-C15:0 CoA Anteisopentadecanoyl-CoA + AMP + Diphosphate in the cytoplasm. fatty-acid--CoA ligase (ANTEISO15) (EC 6.2.1.3), encoded by HMPREF1485_RS01145 or HMPREF1485_RS04825 or HMPREF1485_RS05225.
- ATP + CoA + Fatty acid (Anteiso-C17:0) ⇌ fa12coa,Anteiso-C17:0 CoA Anteisoheptadecanoyl-CoA + AMP + Diphosphate in the cytoplasm. fatty-acid--CoA ligase (ANTEISO17) (EC 6.2.1.3), encoded by HMPREF1485_RS05225 or HMPREF1485_RS04825 or HMPREF1485_RS01145.
- ATP + CoA + Fatty acid (Iso-C14:0) ⇌ AMP + fa1coa,Iso-C14:0 CoA Isotetradecanoyl-CoA + Diphosphate in the cytoplasm. fatty-acid--CoA ligase (ISO14) (EC 6.2.1.3), encoded by HMPREF1485_RS05225 or HMPREF1485_RS04825 or HMPREF1485_RS01145.
- ATP + CoA + Fatty acid (Iso-C15:0) ⇌ AMP + fa3coa,Iso-C15:0 CoA Isopentadecanoyl-CoA + Diphosphate in the cytoplasm. fatty-acid--CoA ligase (ISO15) (EC 6.2.1.3), encoded by HMPREF1485_RS01145 or HMPREF1485_RS04825 or HMPREF1485_RS05225.
- ATP + CoA + Fatty acid (iso-C16:0) ⇌ AMP + fa6coa,Iso-C16:0 CoA Isohexadecanoyl-CoA + Diphosphate in the cytoplasm. fatty-acid--CoA ligase (ISO16) (EC 6.2.1.3), encoded by HMPREF1485_RS01145 or HMPREF1485_RS04825 or HMPREF1485_RS05225.
- ATP + CoA + Fatty acid (Iso-C17:0) ⇌ AMP + fa11coa, Iso-C17:0 CoA Isoheptadecanoyl-CoA + Diphosphate in the cytoplasm. fatty-acid--CoA ligase (ISO17) (EC 6.2.1.3), encoded by HMPREF1485_RS04825 or HMPREF1485_RS05225 or HMPREF1485_RS01145.
- Acetyl-ACP + H+ + Malonyl-[acyl-carrier protein] → acyl carrier protein + Acetoacetyl-ACP + CO2 in the cytoplasm. beta-ketoacyl-ACP synthase (EC 2.3.1.41), encoded by (HMPREF1485_RS05280 or HMPREF1485_RS10505) and HMPREF1485_RS10515.
- Acetoacetyl-ACP + H+ + NADPH ⇌ (3R)-3-Hydroxyacyl-[acyl-carrier protein] + NADP+ in the cytoplasm. 3-oxoacyl-[acyl-carrier-protein] reductase (n-C4:0) (EC 1.1.1.100), encoded by HMPREF1485_RS07425 or HMPREF1485_RS06305 or HMPREF1485_RS00725 or HMPREF1485_RS05255.

Genes: HMPREF1485_RS07425, HMPREF1485_RS06305, HMPREF1485_RS00725, HMPREF1485_RS05255, HMPREF1485_RS10505, HMPREF1485_RS05280, HMPREF1485_RS10515, HMPREF1485_RS00720, HMPREF1485_RS01145, HMPREF1485_RS04825, HMPREF1485_RS05225